Transferases: transferring sulfur-containing groups (EC 2.8) in the metabolic network bigg_iJN746 of Pseudomonas putida (strain ATCC 47054 / DSM 6125 / CFBP 8728 / NCIMB 11950 / KT2440)

- 3-oxoacid CoA-transferase (Succinyl-CoA: acetoacetate) (OCOAT1): succinyl-CoA + acetoacetate => acetoacetyl-CoA + succinate [cytoplasm]. Genes: PP_3123 and PP_3122. EC 2.8.3.5
- 3-oxoadipate CoA-transferase (3OADPCOAT): succinyl-CoA + 3-oxoadipate => 3-oxoadipyl-CoA + succinate [cytoplasm]. Genes: PP_3952 and PP_3951. EC 2.8.3.6
